Organism: Herbaspirillum seropedicae SmR1, genome GCF_000143225.1 (Betaproteobacteria); 1 of 5 orthologous groups of one pathway present.

- Hpt1, Hypoxanthine phosphoribosyltransferase (COG2236; EC  2.4.2.8;EC 2.4.2.22): HSERO_RS04100 (WP_013232855.1, 184 aa), HSERO_RS14745 (WP_013234903.1, 177 aa)
  IMP + diphosphate = hypoxanthine + 5-phospho-alpha-D-ribose 1-diphosphate; XMP + diphosphate = xanthine + 5-phospho-alpha-D-ribose 1-diphosphate
Not found in this genome: DeoD (COG0813), XapA (COG0005), Apt (COG0503), HptA (COG0634)

Pathway or system: Purine salvage.
